# D-Amino acid metabolism - Amycolatopsis methanolica
KEGG pathway amq00470
Organism: Amycolatopsis methanolica (Prokaryotes > Bacteria > Actinomycetota > Amycolatopsis)
Genes are placed on KEGG's reference pathway by orthology. The organism may not use every step.
Class: Metabolism > Metabolism of other amino acids

## Reactions
- L-Alanine <=> D-Alanine (R00401, EC 5.1.1.1). Catalysed by alanine racemase: alr (AMETH_0713).
- D-Alanine => D-Alanyl-D-alanine. ATP + 2 D-Alanine <=> ADP + Orthophosphate + D-Alanyl-D-alanine (R01150, EC 6.3.2.4). Catalysed by D-alanine-D-alanine ligase: ddlA (AMETH_1541), ddlA (AMETH_7066).
- D-Glutamine => D-Glutamate. D-Glutamine + H2O <=> D-Glutamate + Ammonia (R01579, EC 3.5.1.2). Catalysed by phosphoribosylformylglycinamidine synthase subunit PurQ / glutaminase: purL (AMETH_6882).
- D-Glutamate => UDP-N-acetylmuramoyl-L-alanyl-D-glutamate. ATP + UDP-N-acetylmuramoyl-L-alanine + D-Glutamate <=> ADP + Orthophosphate + UDP-N-acetylmuramoyl-L-alanyl-D-glutamate (R02783, EC 6.3.2.9). Catalysed by UDP-N-acetylmuramoylalanine--D-glutamate ligase: murD (AMETH_2525).
- N-Acetyl-D-glutamate <=> N-Acetyl-L-glutamate (R13097, EC 5.1.1.25). Catalysed by L-Ala-D/L-Glu epimerase / N-acetyl-D-glutamate racemase: AMETH_2176.
- L-Glutamate <=> D-Glutamate (R00260, EC 5.1.1.3). Catalysed by glutamate racemase: murI (AMETH_1419).
- D-Phenylalanine => Phenylpyruvate. D-Phenylalanine + H2O + Quinone <=> Phenylpyruvate + Ammonia + Hydroquinone (R01374, EC 1.4.5.1). Catalysed by D-amino-acid dehydrogenase: dadA2 (AMETH_2338).
- meso-2,6-Diaminoheptanedioate => L-Lysine. meso-2,6-Diaminoheptanedioate <=> L-Lysine + CO2 (R00451, EC 4.1.1.20). Catalysed by diaminopimelate decarboxylase: lysA (AMETH_1337), lysA (AMETH_2723).
